A KEGG organism pathway
Organism: Podospora anserina (Eukaryotes > Fungi > Ascomycetes > Sordariomycetes)
The steps and any description are KEGG's general ones. This genome's genes are matched to them by orthology.

Reaction sequence 1 (genes listed for only part of it):
(1) Propanoyl-CoA <=> Propenoyl-CoA. Reaction R04432 or R12356. No gene is listed for this step.
(2) Propenoyl-CoA <=> 3-Hydroxypropionyl-CoA. 3-Hydroxypropionyl-CoA <=> Propenoyl-CoA + H2O (R03045, EC 4.2.1.17, 4.2.1.-). Catalysed by enoyl-CoA hydratase: PODANSg7554, PODANSg5423; multifunctional beta-oxidation protein: PODANSg3740.
(3) 3-Hydroxypropionyl-CoA => 3-Hydroxypropanoate. 3-Hydroxypropanoate + CoA <=> 3-Hydroxypropionyl-CoA + H2O (R03158, EC 3.1.2.4). Catalysed by 3-hydroxyisobutyryl-CoA hydrolase: PODANSg9014.
(4) 3-Hydroxypropanoate <=> 3-Oxopropanoate. 3-Hydroxypropanoate + NAD+ <=> 3-Oxopropanoate + NADH + H+ (R01608, EC 1.1.1.59). Catalysed by 3-hydroxyisobutyrate/3-hydroxypropionate dehydrogenase: PODANS72p054, PODANSg166, PODANSg171.
(5) 3-Oxopropanoate => Acetyl-CoA. 3-Oxopropanoate + CoA + NAD+ <=> Acetyl-CoA + CO2 + NADH + H+ (R00705, EC 1.2.1.18, 1.2.1.27). Catalysed by malonate-semialdehyde dehydrogenase (acetylating) / methylmalonate-semialdehyde dehydrogenase: PODANSg10037. Alternatively: 3-Oxopropanoate + CoA + NADP+ <=> Acetyl-CoA + CO2 + NADPH + H+ (R00706, EC 1.2.1.18). Catalysed by malonate-semialdehyde dehydrogenase (acetylating) / methylmalonate-semialdehyde dehydrogenase: PODANSg10037.

Further reactions:
2-Methylcitrate => (Z)-But-2-ene-1,2,3-tricarboxylate. 2-Methylcitrate <=> (Z)-But-2-ene-1,2,3-tricarboxylate + H2O (R04424, EC 4.2.1.79). Catalysed by 2-methylcitrate dehydratase: PODANSg4211.
Propanoyl-CoA <=> Propionyladenylate. Propionyladenylate + CoA <=> AMP + Propanoyl-CoA (R00926, EC 6.2.1.1, 6.2.1.17). Catalysed by acetyl-CoA synthetase: PODANSg6577; propionyl-CoA synthetase: PODANSg7873.
Propionyladenylate <=> Propanoate. ATP + Propanoate <=> Diphosphate + Propionyladenylate (R01354, EC 6.2.1.1, 6.2.1.17). Catalysed by acetyl-CoA synthetase: PODANSg6577; propionyl-CoA synthetase: PODANSg7873.
Thiamin diphosphate + 2-Oxobutanoate => 2-(alpha-Hydroxypropyl)thiamine diphosphate. 2-Oxobutanoate + Thiamin diphosphate <=> 2-(alpha-Hydroxypropyl)thiamine diphosphate + CO2 (R10996, EC 1.2.4.4). Catalysed by 2-oxoisovalerate dehydrogenase E1 component subunit alpha: PODANSg3246; 2-oxoisovalerate dehydrogenase E1 component subunit beta: PODANSg2968.
2-(alpha-Hydroxypropyl)thiamine diphosphate + Enzyme N6-(lipoyl)lysine <=> Enzyme N6-(S-propyldihydrolipoyl)lysine + Thiamin diphosphate (R10997, EC 1.2.4.4). Catalysed by 2-oxoisovalerate dehydrogenase E1 component subunit alpha: PODANSg3246; 2-oxoisovalerate dehydrogenase E1 component subunit beta: PODANSg2968.
Enzyme N6-(S-propyldihydrolipoyl)lysine => Enzyme N6-(dihydrolipoyl)lysine + Propanoyl-CoA. Propanoyl-CoA + Enzyme N6-(dihydrolipoyl)lysine <=> CoA + Enzyme N6-(S-propyldihydrolipoyl)lysine (R10998, EC 2.3.1.168). Catalysed by 2-oxoisovalerate dehydrogenase E2 component (dihydrolipoyl transacylase): PODANSg2063.
Enzyme N6-(dihydrolipoyl)lysine => Enzyme N6-(lipoyl)lysine. Enzyme N6-(dihydrolipoyl)lysine + NAD+ <=> Enzyme N6-(lipoyl)lysine + NADH + H+ (R07618, EC 1.8.1.4). Catalysed by dihydrolipoyl dehydrogenase: PODANSg9262.
Propanoate <=> Propanoyl phosphate. ATP + Propanoate <=> ADP + Propanoyl phosphate (R01353, EC 2.7.2.1). Catalysed by acetate kinase: PODANSg2105.
beta-Alanine <=> 3-Oxopropanoate. beta-Alanine + 2-Oxoglutarate <=> 3-Oxopropanoate + L-Glutamate (R00908, EC 2.6.1.19). Catalysed by 4-aminobutyrate aminotransferase / (S)-3-amino-2-methylpropionate transaminase: PODANSg5164.
Acetyl-CoA => Malonyl-CoA. ATP + Acetyl-CoA + HCO3- <=> ADP + Orthophosphate + Malonyl-CoA (R00742, EC 6.4.1.2). Catalysed by acetyl-CoA carboxylase / biotin carboxylase 1: PODANSg4668.
(S)-Methylmalonate semialdehyde => Propanoyl-CoA. (S)-Methylmalonate semialdehyde + CoA + NAD+ <=> Propanoyl-CoA + CO2 + NADH + H+ (R00935, EC 1.2.1.27). Catalysed by malonate-semialdehyde dehydrogenase (acetylating) / methylmalonate-semialdehyde dehydrogenase: PODANSg10037.
Succinate <=> Succinyl-CoA. GTP + Succinate + CoA <=> GDP + Orthophosphate + Succinyl-CoA (R00432, EC 6.2.1.4). Catalysed by succinyl-CoA synthetase alpha subunit: PODANSg8268, PODANSg5971; succinyl-CoA synthetase beta subunit: PODANSg6609.
2-Hydroxybutanoic acid <=> 2-Oxobutanoate. 2-Hydroxybutanoic acid + NAD+ <=> 2-Oxobutanoate + NADH + H+ (R01000, EC 1.1.1.27). Catalysed by L-lactate dehydrogenase: PODANSg866, PODANSg09793.

The pathway described above: Propanoate metabolism - Podospora anserina
KEGG pathway pan00640
Class: Metabolism > Carbohydrate metabolism
